Carnitine shuttle (endoplasmic reticular) in Pongo abelii
Subsystem of 9601 (GEMsforTrophicLevels), a genome-scale metabolic model of Pongo abelii. It holds 131 reactions and 7 genes.

- CoA + O-acetylcarnitine <-> acetyl-CoA + L-carnitine in the endoplasmic reticulum. HMR_2780 (EC 2.3.1.7), encoded by CRAT. PMID 14598172, 2351134, 6361812, 8132483.
- L-carnitine [cytosol] + O-acetylcarnitine [endoplasmic reticulum] <-> L-carnitine [endoplasmic reticulum] + O-acetylcarnitine [cytosol]. HMR_2778, encoded by SLC22A5. PMID 14598172, 18406340, 6361812, 8132483, 1735445, 1988962, 2351134, 2355017, 7892212.
- L-carnitine [cytosol] + malonyl-carnitin [endoplasmic reticulum] <-> L-carnitine [endoplasmic reticulum] + malonyl-carnitin [cytosol]. HMR_2783, encoded by ENSPPYG00000006140 or SLC25A20. PMID 14598172, 18406340, 6361812, 8132483, 1735445, 1988962, 2351134, 2355017, 7892212.
- CoA + malonyl-carnitin <-> L-carnitine + malonyl-CoA in the endoplasmic reticulum. HMR_2785 (EC 2.3.1.7), encoded by CRAT. PMID 1735445, 1988962, 2355017, 6361812, 7892212.
- dodecanoylcarnitine [endoplasmic reticulum] + L-carnitine [cytosol] <-> dodecanoylcarnitine [cytosol] + L-carnitine [endoplasmic reticulum]. HMR_2787, encoded by SLC22A5.
- CoA + dodecanoylcarnitine <-> lauroyl-CoA + L-carnitine in the endoplasmic reticulum. HMR_2788 (EC 2.3.1.7), encoded by CRAT.
- L-carnitine [cytosol] + tridecanoylcarnitine [endoplasmic reticulum] <-> L-carnitine [endoplasmic reticulum] + tridecanoylcarnitine [cytosol]. HMR_2789, encoded by SLC22A5.
- CoA + tridecanoylcarnitine <-> L-carnitine + tridecanoyl-CoA in the endoplasmic reticulum. HMR_2790 (EC 2.3.1.7), encoded by CRAT.
- L-carnitine [cytosol] + tetradecanoylcarnitine [endoplasmic reticulum] <-> L-carnitine [endoplasmic reticulum] + tetradecanoylcarnitine [cytosol]. HMR_2791, encoded by SLC22A5.
- CoA + tetradecanoylcarnitine <-> L-carnitine + myristoyl-CoA in the endoplasmic reticulum. HMR_2792 (EC 2.3.1.7), encoded by CRAT.
- L-carnitine [cytosol] + tetradecenoylcarnitine(5) [endoplasmic reticulum] <-> L-carnitine [endoplasmic reticulum] + tetradecenoylcarnitine(5) [cytosol]. HMR_2793, encoded by SLC22A5.
- (9E)-tetradecenoyl-CoA + L-carnitine <-> CoA + tetradecenoylcarnitine(5) in the endoplasmic reticulum. HMR_2794 (EC 2.3.1.7), encoded by CRAT.
- L-carnitine [cytosol] + tetradecenoylcarnitine(7) [endoplasmic reticulum] <-> L-carnitine [endoplasmic reticulum] + tetradecenoylcarnitine(7) [cytosol]. HMR_2795, encoded by SLC22A5.
- (7Z)-tetradecenoyl-CoA + L-carnitine <-> CoA + tetradecenoylcarnitine(7) in the endoplasmic reticulum. HMR_2796 (EC 2.3.1.7), encoded by CRAT.
- L-carnitine [cytosol] + tetradecenoylcarnitine(9) [endoplasmic reticulum] <-> L-carnitine [endoplasmic reticulum] + tetradecenoylcarnitine(9) [cytosol]. HMR_2797, encoded by SLC22A5.
- 5-tetradecenoyl-CoA + L-carnitine <-> CoA + tetradecenoylcarnitine(9) in the endoplasmic reticulum. HMR_2798 (EC 2.3.1.7), encoded by CRAT.
- L-carnitine [cytosol] + pentadecanoylcarnitine [endoplasmic reticulum] <-> L-carnitine [endoplasmic reticulum] + pentadecanoylcarnitine [cytosol]. HMR_2799, encoded by SLC22A5.
- CoA + pentadecanoylcarnitine <-> L-carnitine + pentadecanoyl-CoA in the endoplasmic reticulum. HMR_2800 (EC 2.3.1.7), encoded by CRAT.
- L-carnitine [cytosol] + L-palmitoylcarnitine [endoplasmic reticulum] <-> L-carnitine [endoplasmic reticulum] + L-palmitoylcarnitine [cytosol]. HMR_2801, encoded by SLC22A5. PMID 14598172, 18406340, 6361812, 8132483, 1735445, 1988962, 2351134, 2355017, 7892212, 9399886.
- CoA + L-palmitoylcarnitine <-> L-carnitine + palmitoyl-CoA in the endoplasmic reticulum. HMR_2803 (EC 2.3.1.7), encoded by CRAT. PMID 1735445, 1988962, 2355017, 6361812, 7892212, 7711730.
- hexadecenoylcarnitine(9) [endoplasmic reticulum] + L-carnitine [cytosol] <-> hexadecenoylcarnitine(9) [cytosol] + L-carnitine [endoplasmic reticulum]. HMR_2805, encoded by SLC22A5.
- 7-hexadecenoyl-CoA + L-carnitine <-> CoA + hexadecenoylcarnitine(9) in the endoplasmic reticulum. HMR_2806 (EC 2.3.1.7), encoded by CRAT.
- L-carnitine [cytosol] + palmitoleoyl-carnitine [endoplasmic reticulum] <-> L-carnitine [endoplasmic reticulum] + palmitoleoyl-carnitine [cytosol]. HMR_2807, encoded by SLC22A5. PMID 14598172, 18406340, 6361812, 8132483, 1735445, 1988962, 2351134, 2355017, 7892212.
- CoA + palmitoleoyl-carnitine <-> L-carnitine + palmitoleoyl-CoA in the endoplasmic reticulum. HMR_2809 (EC 2.3.1.7), encoded by CRAT. PMID 1735445, 1988962, 2355017, 6361812, 7892212.
- heptadecanoylcarnitine [endoplasmic reticulum] + L-carnitine [cytosol] <-> heptadecanoylcarnitine [cytosol] + L-carnitine [endoplasmic reticulum]. HMR_2811, encoded by SLC22A5.
- CoA + heptadecanoylcarnitine <-> heptadecanoyl-CoA + L-carnitine in the endoplasmic reticulum. HMR_2812 (EC 2.3.1.7), encoded by CRAT.
- heptadecenoylcarnitine(7) [endoplasmic reticulum] + L-carnitine [cytosol] <-> heptadecenoylcarnitine(7) [cytosol] + L-carnitine [endoplasmic reticulum]. HMR_2813, encoded by SLC22A5.
- (10Z)-heptadecenoyl-CoA + L-carnitine <-> CoA + heptadecenoylcarnitine(7) in the endoplasmic reticulum. HMR_2814 (EC 2.3.1.7), encoded by CRAT.
- heptadecenoylcarnitine(8) [endoplasmic reticulum] + L-carnitine [cytosol] <-> heptadecenoylcarnitine(8) [cytosol] + L-carnitine [endoplasmic reticulum]. HMR_2815, encoded by SLC22A5.
- 9-heptadecenoyl-CoA + L-carnitine <-> CoA + heptadecenoylcarnitine(8) in the endoplasmic reticulum. HMR_2816 (EC 2.3.1.7), encoded by CRAT.
- L-carnitine [cytosol] + stearoylcarnitine [endoplasmic reticulum] <-> L-carnitine [endoplasmic reticulum] + stearoylcarnitine [cytosol]. HMR 2817, encoded by SLC22A5.
- CoA + stearoylcarnitine <-> L-carnitine + stearoyl-CoA in the endoplasmic reticulum. Carnitine O-Acetyltransferase (EC 2.3.1.7), encoded by CRAT.
- L-carnitine [cytosol] + octadecenoylcarnitine(5) [endoplasmic reticulum] <-> L-carnitine [endoplasmic reticulum] + octadecenoylcarnitine(5) [cytosol]. HMR 2821, encoded by SLC22A5.
- (13Z)-octadecenoyl-CoA + L-carnitine <-> CoA + octadecenoylcarnitine(5) in the endoplasmic reticulum. HMR_2822 (EC 2.3.1.7), encoded by CRAT.
- L-carnitine [cytosol] + octadecenoylcarnitine(7) [endoplasmic reticulum] <-> L-carnitine [endoplasmic reticulum] + octadecenoylcarnitine(7) [cytosol]. HMR_2823, encoded by SLC22A5.
- CoA + octadecenoylcarnitine(7) <-> cis-vaccenoyl-CoA + L-carnitine in the endoplasmic reticulum. HMR_2824 (EC 2.3.1.7), encoded by CRAT.
- L-carnitine [endoplasmic reticulum] + L-oleoylcarnitine [cytosol] -> L-carnitine [cytosol] + L-oleoylcarnitine [endoplasmic reticulum]. HMR_2825, encoded by SLC22A5. PMID 14598172, 18406340, 6361812, 8132483, 1735445, 1988962, 2351134, 2355017, 7892212.
- L-carnitine [cytosol] + octadecenoylcarnitine(11) [endoplasmic reticulum] <-> L-carnitine [endoplasmic reticulum] + octadecenoylcarnitine(11) [cytosol]. HMR_2831, encoded by SLC22A5.
- CoA + L-oleoylcarnitine <-> L-carnitine + oleoyl-CoA in the endoplasmic reticulum. Carnitine O-Acetyltransferase (EC 2.3.1.7), encoded by CRAT. PMID 1735445, 1988962, 2355017, 6361812, 7892212.
- (9E)-octadecenoylcarnitine [cytosol] + L-carnitine [endoplasmic reticulum] -> (9E)-octadecenoylcarnitine [endoplasmic reticulum] + L-carnitine [cytosol]. HMR_2829, encoded by SLC22A5.
- (9E)-octadecenoylcarnitine + CoA -> (9E)-octadecenoyl-CoA + L-carnitine in the endoplasmic reticulum. HMR_2830 (EC 2.3.1.7), encoded by CRAT.
- (7Z)-octadecenoyl-CoA + L-carnitine <-> CoA + octadecenoylcarnitine(11) in the endoplasmic reticulum. HMR_2832 (EC 2.3.1.7), encoded by CRAT.
- (6Z,9Z)-octadecadienoylcarnitine [cytosol] + L-carnitine [endoplasmic reticulum] -> (6Z,9Z)-octadecadienoylcarnitine [endoplasmic reticulum] + L-carnitine [cytosol]. HMR_2833, encoded by SLC22A5.
- (6Z,9Z)-octadecadienoylcarnitine + CoA -> (6Z,9Z)-octadecadienoyl-CoA + L-carnitine in the endoplasmic reticulum. HMR_2834 (EC 2.3.1.7), encoded by CRAT.
- L-carnitine [cytosol] + nonadecanoylcarnitine [endoplasmic reticulum] <-> L-carnitine [endoplasmic reticulum] + nonadecanoylcarnitine [cytosol]. HMR_2835, encoded by SLC22A5.
- CoA + nonadecanoylcarnitine <-> L-carnitine + nonadecanoyl-CoA in the endoplasmic reticulum. HMR_2836 (EC 2.3.1.7), encoded by CRAT.
- eicosanoylcarnitine [endoplasmic reticulum] + L-carnitine [cytosol] <-> eicosanoylcarnitine [cytosol] + L-carnitine [endoplasmic reticulum]. HMR_2837, encoded by SLC22A5.
- CoA + eicosanoylcarnitine <-> eicosanoyl-CoA + L-carnitine in the endoplasmic reticulum. HMR_2838 (EC 2.3.1.7), encoded by CRAT.
- eicosenoylcarnitine(9) [endoplasmic reticulum] + L-carnitine [cytosol] <-> eicosenoylcarnitine(9) [cytosol] + L-carnitine [endoplasmic reticulum]. HMR_2839, encoded by SLC22A5.
- (11Z)-eicosenoyl-CoA + L-carnitine <-> CoA + eicosenoylcarnitine(9) in the endoplasmic reticulum. HMR_2840 (EC 2.3.1.7), encoded by CRAT.
- eicosenoylcarnitine(11) [endoplasmic reticulum] + L-carnitine [cytosol] <-> eicosenoylcarnitine(11) [cytosol] + L-carnitine [endoplasmic reticulum]. HMR_2841, encoded by SLC22A5.
- 9-eicosenoyl-CoA + L-carnitine <-> CoA + eicosenoylcarnitine(11) in the endoplasmic reticulum. HMR_2842 (EC 2.3.1.7), encoded by CRAT.
- eicosenoylcarnitine(7) [endoplasmic reticulum] + L-carnitine [cytosol] <-> eicosenoylcarnitine(7) [cytosol] + L-carnitine [endoplasmic reticulum]. HMR_2843, encoded by SLC22A5.
- (13Z)-eicosenoyl-CoA + L-carnitine <-> CoA + eicosenoylcarnitine(7) in the endoplasmic reticulum. HMR_2844 (EC 2.3.1.7), encoded by CRAT.
- (8Z,11Z)-eicosadienoylcarnitine [cytosol] + L-carnitine [endoplasmic reticulum] <-> (8Z,11Z)-eicosadienoylcarnitine [endoplasmic reticulum] + L-carnitine [cytosol]. HMR_2845, encoded by SLC22A5.
- (8Z,11Z)-eicosadienoyl-CoA + L-carnitine <-> (8Z,11Z)-eicosadienoylcarnitine + CoA in the endoplasmic reticulum. HMR_2846 (EC 2.3.1.7), encoded by CRAT.
- (5Z,8Z,11Z)-eicosatrienoylcarnitine [cytosol] + L-carnitine [endoplasmic reticulum] <-> (5Z,8Z,11Z)-eicosatrienoylcarnitine [endoplasmic reticulum] + L-carnitine [cytosol]. HMR_2847, encoded by SLC22A5.
- (5Z,8Z,11Z)-eicosatrienoyl-CoA + L-carnitine <-> (5Z,8Z,11Z)-eicosatrienoylcarnitine + CoA in the endoplasmic reticulum. HMR_2848 (EC 2.3.1.7), encoded by CRAT.
- heneicosanoylcarnitine [endoplasmic reticulum] + L-carnitine [cytosol] <-> heneicosanoylcarnitine [cytosol] + L-carnitine [endoplasmic reticulum]. HMR_2849, encoded by SLC22A5.
- CoA + heneicosanoylcarnitine <-> heneicosanoyl-CoA + L-carnitine in the endoplasmic reticulum. HMR_2850 (EC 2.3.1.7), encoded by CRAT.
- docosanoylcarnitine [endoplasmic reticulum] + L-carnitine [cytosol] <-> docosanoylcarnitine [cytosol] + L-carnitine [endoplasmic reticulum]. HMR 2851, encoded by SLC22A5.
- CoA + docosanoylcarnitine <-> docosanoyl-CoA + L-carnitine in the endoplasmic reticulum. Carnitine O-Acetyltransferase (EC 2.3.1.7), encoded by CRAT.
- docosenoylcarnitine [endoplasmic reticulum] + L-carnitine [cytosol] <-> docosenoylcarnitine [cytosol] + L-carnitine [endoplasmic reticulum]. HMR_2853, encoded by SLC22A5.
- (13Z)-docosenoyl-CoA + L-carnitine <-> CoA + docosenoylcarnitine in the endoplasmic reticulum. HMR_2854 (EC 2.3.1.7), encoded by CRAT.
- docosenoylcarnitine(11) [endoplasmic reticulum] + L-carnitine [cytosol] <-> docosenoylcarnitine(11) [cytosol] + L-carnitine [endoplasmic reticulum]. HMR_2855, encoded by SLC22A5.
- (11Z)-docosenoyl-CoA + L-carnitine <-> CoA + docosenoylcarnitine(11) in the endoplasmic reticulum. HMR_2856 (EC 2.3.1.7), encoded by CRAT.
- L-carnitine [cytosol] + octadecatrienoylcarnitine [endoplasmic reticulum] <-> L-carnitine [endoplasmic reticulum] + octadecatrienoylcarnitine [cytosol]. HMR 2857, encoded by SLC22A5.
- CoA + octadecatrienoylcarnitine <-> L-carnitine + linolenoyl-CoA in the endoplasmic reticulum. Carnitine O-Acetyltransferase (EC 2.3.1.7), encoded by CRAT.
- (6Z,9Z,12Z,15Z)-octadecatetraenoylcarnitine [cytosol] + L-carnitine [endoplasmic reticulum] <-> (6Z,9Z,12Z,15Z)-octadecatetraenoylcarnitine [endoplasmic reticulum] + L-carnitine [cytosol]. HMR 2861, encoded by SLC22A5.
- (6Z,9Z,12Z,15Z)-octadecatetraenoyl-CoA + L-carnitine <-> (6Z,9Z,12Z,15Z)-octadecatetraenoylcarnitine + CoA in the endoplasmic reticulum. Carnitine O-Acetyltransferase (EC 2.3.1.7), encoded by CRAT.
- (8Z,11Z,14Z,17Z)-eicosatetraenoylcarnitine [cytosol] + L-carnitine [endoplasmic reticulum] <-> (8Z,11Z,14Z,17Z)-eicosatetraenoylcarnitine [endoplasmic reticulum] + L-carnitine [cytosol]. HMR_2863, encoded by SLC22A5.
- (8Z,11Z,14Z,17Z)-eicosatetraenoyl-CoA + L-carnitine <-> (8Z,11Z,14Z,17Z)-eicosatetraenoylcarnitine + CoA in the endoplasmic reticulum. HMR_2864 (EC 2.3.1.7), encoded by CRAT.
- (5Z,8Z,11Z,14Z,17Z)-eicosapentaenoylcarnitine [cytosol] + L-carnitine [endoplasmic reticulum] <-> (5Z,8Z,11Z,14Z,17Z)-eicosapentaenoylcarnitine [endoplasmic reticulum] + L-carnitine [cytosol]. HMR 2865, encoded by SLC22A5.
- (5Z,8Z,11Z,14Z,17Z)-eicosapentaenoyl-CoA + L-carnitine <-> (5Z,8Z,11Z,14Z,17Z)-eicosapentaenoylcarnitine + CoA in the endoplasmic reticulum. Carnitine O-Acetyltransferase (EC 2.3.1.7), encoded by CRAT.
- (7Z,10Z,13Z,16Z,19Z)-docosapentaenoylcarnitine [cytosol] + L-carnitine [endoplasmic reticulum] <-> (7Z,10Z,13Z,16Z,19Z)-docosapentaenoylcarnitine [endoplasmic reticulum] + L-carnitine [cytosol]. HMR_2867, encoded by SLC22A5.
- (7Z,10Z,13Z,16Z,19Z)-docosapentaenoyl-CoA + L-carnitine <-> (7Z,10Z,13Z,16Z,19Z)-docosapentaenoylcarnitine + CoA in the endoplasmic reticulum. HMR_2868 (EC 2.3.1.7), encoded by CRAT.
- docosahexaenoylcarnitine [endoplasmic reticulum] + L-carnitine [cytosol] <-> docosahexaenoylcarnitine [cytosol] + L-carnitine [endoplasmic reticulum]. HMR_2869, encoded by SLC22A5.
- (4Z,7Z,10Z,13Z,16Z,19Z)-docosahexaenoyl-CoA + L-carnitine <-> CoA + docosahexaenoylcarnitine in the endoplasmic reticulum. HMR_2870 (EC 2.3.1.7), encoded by CRAT.
- (11Z,14Z,17Z)-eicosatrienoylcarnitine [cytosol] + L-carnitine [endoplasmic reticulum] <-> (11Z,14Z,17Z)-eicosatrienoylcarnitine [endoplasmic reticulum] + L-carnitine [cytosol]. HMR_2871, encoded by SLC22A5.
- (11Z,14Z,17Z)-eicosatrienoyl-CoA + L-carnitine <-> (11Z,14Z,17Z)-eicosatrienoylcarnitine + CoA in the endoplasmic reticulum. HMR_2872 (EC 2.3.1.7), encoded by CRAT.
- 13,16,19-docosatrienoylcarnitine [cytosol] + L-carnitine [endoplasmic reticulum] <-> 13,16,19-docosatrienoylcarnitine [endoplasmic reticulum] + L-carnitine [cytosol]. HMR_2873, encoded by SLC22A5.
- 13,16,19-docosatrienoyl-CoA + L-carnitine <-> 13,16,19-docosatrienoylcarnitine + CoA in the endoplasmic reticulum. HMR_2874 (EC 2.3.1.7), encoded by CRAT.
- 10,13,16,19-docosatetraenoylcarnitine [cytosol] + L-carnitine [endoplasmic reticulum] <-> 10,13,16,19-docosatetraenoylcarnitine [endoplasmic reticulum] + L-carnitine [cytosol]. HMR_2875, encoded by SLC22A5.
- 10,13,16,19-docosatetraenoyl-CoA + L-carnitine <-> 10,13,16,19-docosatetraenoylcarnitine + CoA in the endoplasmic reticulum. HMR_2876 (EC 2.3.1.7), encoded by CRAT.
- 12,15,18,21-tetracosatetraenoylcarnitine [cytosol] + L-carnitine [endoplasmic reticulum] <-> 12,15,18,21-tetracosatetraenoylcarnitine [endoplasmic reticulum] + L-carnitine [cytosol]. HMR_2878, encoded by SLC22A5.
- 12,15,18,21-tetracosatetraenoyl-CoA + L-carnitine <-> 12,15,18,21-tetracosatetraenoylcarnitine + CoA in the endoplasmic reticulum. HMR_2879 (EC 2.3.1.7), encoded by CRAT.
- L-carnitine [cytosol] + linoleic-carnitine [endoplasmic reticulum] <-> L-carnitine [endoplasmic reticulum] + linoleic-carnitine [cytosol]. HMR_2880, encoded by SLC22A5.
- CoA + linoleic-carnitine <-> L-carnitine + linoleoyl-CoA in the endoplasmic reticulum. HMR_2882 (EC 2.3.1.7), encoded by CRAT.
- gamma-linolenoylcarnitine [endoplasmic reticulum] + L-carnitine [cytosol] <-> gamma-linolenoylcarnitine [cytosol] + L-carnitine [endoplasmic reticulum]. HMR 2884, encoded by SLC22A5.
- CoA + gamma-linolenoylcarnitine <-> gamma-linolenoyl-CoA + L-carnitine in the endoplasmic reticulum. Carnitine O-Acetyltransferase (EC 2.3.1.7), encoded by CRAT.
- eicosatrienoylcarnitine [endoplasmic reticulum] + L-carnitine [cytosol] <-> eicosatrienoylcarnitine [cytosol] + L-carnitine [endoplasmic reticulum]. HMR 2888, encoded by SLC22A5.
- CoA + eicosatrienoylcarnitine <-> dihomo-gamma-linolenoyl-CoA + L-carnitine in the endoplasmic reticulum. Carnitine O-Acetyltransferase (EC 2.3.1.7), encoded by CRAT.
- arachidonyl-carnitine [endoplasmic reticulum] + L-carnitine [cytosol] <-> arachidonyl-carnitine [cytosol] + L-carnitine [endoplasmic reticulum]. HMR_2892, encoded by SLC22A5.
- arachidonyl-carnitine + CoA <-> arachidonyl-CoA + L-carnitine in the endoplasmic reticulum. HMR_2894 (EC 2.3.1.7), encoded by CRAT.
- L-carnitine [cytosol] + ocosatetraenoylcarnitine [endoplasmic reticulum] <-> L-carnitine [endoplasmic reticulum] + ocosatetraenoylcarnitine [cytosol]. HMR_2896, encoded by SLC22A5.
- (7Z,10Z,13Z,16Z)-docosatetraenoyl-CoA + L-carnitine <-> CoA + ocosatetraenoylcarnitine in the endoplasmic reticulum. HMR_2897 (EC 2.3.1.7), encoded by CRAT.
- (4Z,7Z,10Z,13Z,16Z)-docosapentaenoylcarnitine [cytosol] + L-carnitine [endoplasmic reticulum] <-> (4Z,7Z,10Z,13Z,16Z)-docosapentaenoylcarnitine [endoplasmic reticulum] + L-carnitine [cytosol]. HMR_2898, encoded by SLC22A5.
- (4Z,7Z,10Z,13Z,16Z)-docosapentaenoyl-CoA + L-carnitine <-> (4Z,7Z,10Z,13Z,16Z)-docosapentaenoylcarnitine + CoA in the endoplasmic reticulum. HMR_2899 (EC 2.3.1.7), encoded by CRAT.
- eicosadienoylcarnitine [endoplasmic reticulum] + L-carnitine [cytosol] <-> eicosadienoylcarnitine [cytosol] + L-carnitine [endoplasmic reticulum]. HMR_2900, encoded by SLC22A5.
- (11Z,14Z)-eicosadienoyl-CoA + L-carnitine <-> CoA + eicosadienoylcarnitine in the endoplasmic reticulum. HMR_2901 (EC 2.3.1.7), encoded by CRAT.
- (13Z,16Z)-docosadienoylcarnitine [cytosol] + L-carnitine [endoplasmic reticulum] <-> (13Z,16Z)-docosadienoylcarnitine [endoplasmic reticulum] + L-carnitine [cytosol]. HMR_2902, encoded by SLC22A5.
- (13Z,16Z)-docosadienoyl-CoA + L-carnitine <-> (13Z,16Z)-docosadienoylcarnitine + CoA + H+ in the endoplasmic reticulum. HMR_2903 (EC 2.3.1.7), encoded by CRAT.
- 10,13,16-docosatrienoylcarnitine [cytosol] + L-carnitine [endoplasmic reticulum] <-> 10,13,16-docosatrienoylcarnitine [endoplasmic reticulum] + L-carnitine [cytosol]. HMR_2904, encoded by SLC22A5.
- 10,13,16-docosatrienoyl-CoA + L-carnitine <-> 10,13,16-docosatrienoylcarnitine + CoA in the endoplasmic reticulum. HMR_2905 (EC 2.3.1.7), encoded by CRAT.
- CoA + tricosanoylcarnitine <-> L-carnitine + tricosanoyl-CoA in the cytosol. HMR_2906 (EC 2.3.1.21), encoded by CPT1A or CPT1C or CPT1B.
- L-carnitine [cytosol] + tricosanoylcarnitine [endoplasmic reticulum] <-> L-carnitine [endoplasmic reticulum] + tricosanoylcarnitine [cytosol]. HMR_2907, encoded by SLC22A5.
- CoA + tricosanoylcarnitine <-> L-carnitine + tricosanoyl-CoA in the endoplasmic reticulum. HMR_2908 (EC 2.3.1.7), encoded by CRAT.
- L-carnitine [cytosol] + tetracosanoylcarnitine [endoplasmic reticulum] <-> L-carnitine [endoplasmic reticulum] + tetracosanoylcarnitine [cytosol]. HMR_2910, encoded by SLC22A5.
- CoA + tetracosanoylcarnitine <-> L-carnitine + tetracosanoyl-CoA in the endoplasmic reticulum. HMR_2911 (EC 2.3.1.7), encoded by CRAT.
- (15Z)-tetracosenoylcarnitine [cytosol] + L-carnitine [endoplasmic reticulum] <-> (15Z)-tetracosenoylcarnitine [endoplasmic reticulum] + L-carnitine [cytosol]. HMR_2913, encoded by SLC22A5.
- (15Z)-tetracosenoyl-CoA + L-carnitine <-> (15Z)-tetracosenoylcarnitine + CoA in the endoplasmic reticulum. HMR_2914 (EC 2.3.1.7), encoded by CRAT.
- CoA + tetracosanoylcarnitine <-> L-carnitine + tetracosanoyl-CoA in the cytosol. HMR_2909 (EC 2.3.1.21), encoded by CPT1A or CPT1C or CPT1B.
- (15Z)-tetracosenoyl-CoA + L-carnitine <-> (15Z)-tetracosenoylcarnitine + CoA in the cytosol. HMR_2912 (EC 2.3.1.21), encoded by CPT1A or CPT1C or CPT1B.
- CoA + hexacosanoylcarnitine <-> hexacosanoyl-CoA + L-carnitine in the cytosol. HMR_2915 (EC 2.3.1.21), encoded by CPT1A or CPT1C or CPT1B.
- hexacosanoylcarnitine [endoplasmic reticulum] + L-carnitine [cytosol] <-> hexacosanoylcarnitine [cytosol] + L-carnitine [endoplasmic reticulum]. HMR_2916, encoded by SLC22A5.
- CoA + hexacosanoylcarnitine <-> hexacosanoyl-CoA + L-carnitine in the endoplasmic reticulum. HMR_2917 (EC 2.3.1.7), encoded by CRAT.
- hexacosenoylcarnitine [endoplasmic reticulum] + L-carnitine [cytosol] <-> hexacosenoylcarnitine [cytosol] + L-carnitine [endoplasmic reticulum]. HMR_2919, encoded by SLC22A5.
- CoA + hexacosenoylcarnitine <-> hexacosenoyl-CoA + L-carnitine in the cytosol. HMR_2918 (EC 2.3.1.21), encoded by CPT1A or CPT1C or CPT1B.
- (9Z,12Z,15Z,18Z,21Z)-tetracosapentaenoyl-CoA + L-carnitine <-> (9Z,12Z,15Z,18Z,21Z)-tetracosapentaenoylcarnitine + CoA in the cytosol. HMR_2921 (EC 2.3.1.21), encoded by CPT1A or CPT1C or CPT1B.
- (9Z,12Z,15Z,18Z,21Z)-tetracosapentaenoylcarnitine [cytosol] + L-carnitine [endoplasmic reticulum] <-> (9Z,12Z,15Z,18Z,21Z)-tetracosapentaenoylcarnitine [endoplasmic reticulum] + L-carnitine [cytosol]. HMR_2922, encoded by SLC22A5.
- (9Z,12Z,15Z,18Z,21Z)-tetracosapentaenoyl-CoA + L-carnitine <-> (9Z,12Z,15Z,18Z,21Z)-tetracosapentaenoylcarnitine + CoA in the endoplasmic reticulum. HMR_2923 (EC 2.3.1.7), encoded by CRAT.
- (9Z,12Z,15Z,18Z)-tetracosatetraenoyl-CoA + L-carnitine <-> (9Z,12Z,15Z,18Z)-tetracosatetraenoylcarnitine + CoA in the cytosol. HMR_2924 (EC 2.3.1.21), encoded by CPT1A or CPT1C or CPT1B.
- (9Z,12Z,15Z,18Z)-tetracosatetraenoylcarnitine [cytosol] + L-carnitine [endoplasmic reticulum] <-> (9Z,12Z,15Z,18Z)-tetracosatetraenoylcarnitine [endoplasmic reticulum] + L-carnitine [cytosol]. HMR_2925, encoded by SLC22A5.
- (9Z,12Z,15Z,18Z)-tetracosatetraenoyl-CoA + L-carnitine <-> (9Z,12Z,15Z,18Z)-tetracosatetraenoylcarnitine + CoA in the endoplasmic reticulum. HMR_2926 (EC 2.3.1.7), encoded by CRAT.
- (6Z,9Z,12Z,15Z,18Z)-tetracosapentaenoyl-CoA + L-carnitine <-> (6Z,9Z,12Z,15Z,18Z)-tetracosapentaenoylcarnitine + CoA in the cytosol. HMR_2927 (EC 2.3.1.21), encoded by CPT1A or CPT1C or CPT1B.
- (6Z,9Z,12Z,15Z,18Z)-tetracosapentaenoylcarnitine [cytosol] + L-carnitine [endoplasmic reticulum] <-> (6Z,9Z,12Z,15Z,18Z)-tetracosapentaenoylcarnitine [endoplasmic reticulum] + L-carnitine [cytosol]. HMR_2928, encoded by SLC22A5.
- (6Z,9Z,12Z,15Z,18Z)-tetracosapentaenoyl-CoA + L-carnitine <-> (6Z,9Z,12Z,15Z,18Z)-tetracosapentaenoylcarnitine + CoA in the endoplasmic reticulum. HMR_2929 (EC 2.3.1.7), encoded by CRAT.
- (6Z,9Z,12Z,15Z,18Z,21Z)-tetracosahexaenoyl-CoA + L-carnitine <-> (6Z,9Z,12Z,15Z,18Z,21Z)-tetracosahexaenoylcarnitine + CoA in the cytosol. HMR_2930 (EC 2.3.1.21), encoded by CPT1A or CPT1C or CPT1B.
- (6Z,9Z,12Z,15Z,18Z,21Z)-tetracosahexaenoylcarnitine [cytosol] + L-carnitine [endoplasmic reticulum] <-> (6Z,9Z,12Z,15Z,18Z,21Z)-tetracosahexaenoylcarnitine [endoplasmic reticulum] + L-carnitine [cytosol]. HMR_2931, encoded by SLC22A5.
- (6Z,9Z,12Z,15Z,18Z,21Z)-tetracosahexaenoyl-CoA + L-carnitine <-> (6Z,9Z,12Z,15Z,18Z,21Z)-tetracosahexaenoylcarnitine + CoA in the endoplasmic reticulum. HMR_2932 (EC 2.3.1.7), encoded by CRAT.
- CoA + hexacosenoylcarnitine <-> hexacosenoyl-CoA + L-carnitine in the endoplasmic reticulum. HMR_2920 (EC 2.3.1.7), encoded by CRAT.